16bestgem Saccharina latissima FEMALE: Fe(II) oxidation
Organism: Saccharina latissima
3 reactions and 51 genes.

reaction | equation | compartment | EC | gene rule | PMID
CYTOCHROME-C-OXIDASE-RXN | 8 H+ [cytosol] + dioxygen [cytosol] + 4 a reduced c-type cytochrome [extracellular] -> 4 H+ [extracellular] + 2 H2O [cytosol] + 4 an oxidized c-type cytochrome [extracellular] | several | - | (S_latissima_F_contig663_14398_1) or (S_latissima_F_contig1456_3332_1) or (S_latissima_F_contig101_116_1) or (S_latissima_F_contig1072_616_1) or (S_latissima_F_contig1072_618_1 and S_latissima_F_contig1072_616_1) or (S_latissima_F_contig3146_9595_1) or (S_latissima_F_contig2042_6189_1) or (S_latissima_F_contig1308_2330_1) or (S_latissima_F_contig3146_9595_1 and S_latissima_F_contig1308_2330_1) | -
NADH dehydrogenase (ubiquinone) | NADH [cytosol] + a ubiquinone [cytosol] + 5 H+ [cytosol] <-> 4 H+ [extracellular] + NAD+ [cytosol] + a ubiquinol [cytosol] | several | - | (S_latissima_F_contig1757_4846_1) or (S_latissima_F_contig979_17511_1) or (S_latissima_F_contig274_8542_1) or (S_latissima_F_contig9_16780_1) or (S_latissima_F_contig1951_5687_1) or (S_latissima_F_contig278_8648_1) or (S_latissima_F_contig378_10733_1) or (S_latissima_F_contig49_12409_1) or (S_latissima_F_contig1126_1050_1) or (S_latissima_F_contig1892_5452_1) or (S_latissima_F_contig60_13820_1) or (S_latissima_F_contig889_16722_1) or (S_latissima_F_contig830_16195_1) or (S_latissima_F_contig304_9360_1) or (S_latissima_F_contig451_11940_1) or (S_latissima_F_contig1237_1817_1) or (S_latissima_F_contig28_8696_1) or (S_latissima_F_contig190_5492_1) or (S_latissima_F_contig2497_7825_1) or (S_latissima_F_contig37_10619_1) or (S_latissima_F_contig1132_1109_1) or (S_latissima_F_contig38_10782_1) or (S_latissima_F_contig1308_2332_1) or (S_latissima_F_contig197_5790_1) or (S_latissima_F_contig1155_1254_1) or (S_latissima_F_contig43_11599_1) or (S_latissima_F_contig1308_2340_1) or (S_latissima_F_contig451_11940_1 and S_latissima_F_contig49_12409_1 and S_latissima_F_contig38_10782_1) or (S_latissima_F_contig2188_6707_1) or (S_latissima_F_contig370_10636_1) or (S_latissima_F_contig1375_2790_1) or (S_latissima_F_contig1560_3888_1) or (S_latissima_F_contig167_4461_1) | -
ubiquinol-cytochrome-c reductase | 2 an oxidized CycA1 cytochrome [extracellular] + a ubiquinol [cytosol] <-> 2 a reduced CycA1 cytochrome [extracellular] + a ubiquinone [cytosol] + 2 H+ [cytosol] | several | - | (S_latissima_F_contig2822_8815_1) or (S_latissima_F_contig783_15719_1) or (S_latissima_F_contig1585_4006_1) or (S_latissima_F_contig950_17256_1) or (S_latissima_F_contig1094_757_1) or (S_latissima_F_contig2072_6265_1) or (S_latissima_F_contig256_8034_1 and S_latissima_F_contig256_8033_1) or (S_latissima_F_contig1308_2329_1 and S_latissima_F_contig2822_8816_1 and S_latissima_F_contig2822_8815_1) or (S_latissima_F_contig651_14295_1) | -

Genes: S_latissima_F_contig663_14398_1, S_latissima_F_contig1456_3332_1, S_latissima_F_contig101_116_1, S_latissima_F_contig1072_616_1, S_latissima_F_contig1072_618_1, S_latissima_F_contig3146_9595_1, S_latissima_F_contig2042_6189_1, S_latissima_F_contig1308_2330_1, S_latissima_F_contig1757_4846_1, S_latissima_F_contig979_17511_1, S_latissima_F_contig274_8542_1, S_latissima_F_contig9_16780_1, S_latissima_F_contig1951_5687_1, S_latissima_F_contig278_8648_1, S_latissima_F_contig378_10733_1, S_latissima_F_contig49_12409_1, S_latissima_F_contig1126_1050_1, S_latissima_F_contig1892_5452_1, S_latissima_F_contig60_13820_1, S_latissima_F_contig889_16722_1, S_latissima_F_contig830_16195_1, S_latissima_F_contig304_9360_1, S_latissima_F_contig451_11940_1, S_latissima_F_contig1237_1817_1, S_latissima_F_contig28_8696_1, S_latissima_F_contig190_5492_1, S_latissima_F_contig2497_7825_1, S_latissima_F_contig37_10619_1, S_latissima_F_contig1132_1109_1, S_latissima_F_contig38_10782_1, S_latissima_F_contig1308_2332_1, S_latissima_F_contig197_5790_1, S_latissima_F_contig1155_1254_1, S_latissima_F_contig43_11599_1, S_latissima_F_contig1308_2340_1, S_latissima_F_contig2188_6707_1, S_latissima_F_contig370_10636_1, S_latissima_F_contig1375_2790_1, S_latissima_F_contig1560_3888_1, S_latissima_F_contig167_4461_1, S_latissima_F_contig2822_8815_1, S_latissima_F_contig783_15719_1, S_latissima_F_contig1585_4006_1, S_latissima_F_contig950_17256_1, S_latissima_F_contig1094_757_1, S_latissima_F_contig2072_6265_1, S_latissima_F_contig256_8034_1, S_latissima_F_contig256_8033_1, S_latissima_F_contig1308_2329_1, S_latissima_F_contig2822_8816_1, S_latissima_F_contig651_14295_1